Amino acid metabolism > biosynthesis > aspartate family > aspartate-derived amino acids > threonine > threonine synthase
Zostera marina, MapMan bin assignment (PLAZA 5.0)

Identifier: 4.1.2.2.7.1
Parent bin: Amino acid metabolism > biosynthesis > aspartate family > aspartate-derived amino acids > threonine

Genes assigned to this bin (1):
- Zosma05g23860
